KBase model GCF_000151105.2: Cofactor and Prosthetic Group Biosynthesis
Organism: Thermococcus barophilus MP
4 reactions and 2 genes.
The model file names no subsystems; reactions are grouped by the subsystem or pathway that their identifiers have in BiGG, VMH, KEGG or MetaCyc, so a group may be only a fragment of its pathway.

1. thiazole phosphate synthesis (rxn09310_c0)
   ATP + L-Tyrosine + L-Cysteine + 1-deoxy-D-xylulose5-phosphate -> H2O + CO2 + PPi + AMP + L-Alanine + 2 H+ + 4-Methyl-5--2-phosphoethyl-thiazole + 4-Hydroxy-benzylalcohol  (cytosol)
   Genes: TERMP_RS07130 and TERMP_RS04190

2. 4-amino-2-methyl-5-phosphomethylpyrimidine synthetase (rxn08131_c0)
   H2O + NAD + AIR -> NADH + 2 Formate + 4 H+ + 4-Amino-5-phosphomethyl-2-methylpyrimidine  (cytosol)

3. S-adenosylmethione:2-demethylmenaquinone methyltransferase (rxn10094_c0)
   S-Adenosyl-L-methionine + 2-Demethylmenaquinone 8 -> S-Adenosyl-homocysteine + H+ + Menaquinone 8  (cytosol)

4. protoporphyrinogen oxidase (anaerobic) (rxn09180_c0), EC 1.3.3.4
   3 Fumarate + ProtoporphyrinogenIX -> 3 Succinate + Protoporphyrin  (cytosol)